One subsystem of Vibrio-natriegens-ATCC_14048-LB (27410/27410-2020-group-project-group-7_vibrio-natriegens), a genome-scale metabolic model of Vibrio natriegens NBRC 15636 = ATCC 14048 = DSM 759: 43 reactions and 20 genes.
The model file names no subsystems; reactions are grouped by the subsystem or pathway that their identifiers have in BiGG, VMH, KEGG or MetaCyc, so a group may be only a fragment of its pathway.

1. 1,4-alpha-D-glucan transport via diffusion (extracellular to periplasm) irreversible, EC 2.4.1.161
   1,4-alpha-D-glucan [extracellular space] -> 1,4-alpha-D-glucan [periplasm]
   Genes: WP_014235001.1

2. 3-methylbutanoic acid transport via diffusion (extracellular to periplasm)
   3-Methylbutanoic acid [extracellular space] <-> 3-Methylbutanoic acid [periplasm]
   Genes: WP_014231597.1 or WP_020335677.1

3. Adenosine transport via diffusion (extracellular to periplasm)
   Adenosine [extracellular space] <-> Adenosine [periplasm]
   Genes: WP_020334302.1

4. Arsenate transporter (extracellular to periplasm)
   Arsenate [extracellular space] <-> Arsenate [periplasm]
   Genes: WP_014231597.1 or WP_020335677.1

5. Benzoate transport via diffusion (extracellular to periplasm)
   Benzoate [extracellular space] <-> Benzoate [periplasm]
   Genes: WP_014231597.1 or WP_020335677.1

6. Chloramphenicol transport via TolC system
   Chloramphenicol [periplasm] + H+ [periplasm] -> H+ [cytosol] + Chloramphenicol [extracellular space]
   Genes: (WP_014230771.1 and WP_014231449.1) or (WP_014230771.1 and WP_020332918.1) or (WP_014231449.1 and WP_020332918.1) or (WP_014230771.1 and WP_014231449.1 and WP_020332918.1)

7. Cromate transport via diffusion (extracellular to periplasm)
   Chromate [extracellular space] <-> Chromate [periplasm]
   Genes: WP_014231597.1 or WP_020335677.1

8. Deoxyadenosine transport via diffusion (extracellular to periplasm)
   Deoxyadenosine [extracellular space] <-> Deoxyadenosine [periplasm]
   Genes: WP_020334302.1

9. Deoxycytidine transport via diffusion (extracellular to periplasm)
   Deoxycytidine [extracellular space] <-> Deoxycytidine [periplasm]
   Genes: WP_020334302.1

10. Fatty acid (dodecanoate) transport via facilitated irreversible diffusion (extracellular to periplasm)
   Dodecanoate (n-C12:0) [extracellular space] -> Dodecanoate (n-C12:0) [periplasm]
   Genes: WP_020334905.1

11. Doxorubicin transport via TolC system
   Doxorubicin [periplasm] + H+ [periplasm] -> H+ [cytosol] + Doxorubicin [extracellular space]
   Genes: (WP_014230771.1 and WP_014231449.1) or (WP_014230771.1 and WP_020332918.1) or (WP_014231449.1 and WP_020332918.1) or (WP_014230771.1 and WP_014231449.1 and WP_020332918.1)

12. Deoxyuridine transport via diffusion (extracellular to periplasm)
   Deoxyuridine [extracellular space] <-> Deoxyuridine [periplasm]
   Genes: WP_020334302.1

13. Ferric-dicitrate transport via ton system (extracellular)
   Fe(III)dicitrate [extracellular space] + H+ [periplasm] -> H+ [cytosol] + Fe(III)dicitrate [periplasm]
   Genes: (WP_014231360.1 and WP_020334031.1) or (WP_014231360.1 and WP_020334635.1 and WP_049873777.1) or (WP_014231360.1 and WP_014231361.1 and WP_020334635.1 and WP_049873777.1)

14. Fe-enterobactin transport via ton system (extracellular)
   Fe-enterobactin [extracellular space] + H+ [periplasm] -> H+ [cytosol] + Fe-enterobactin [periplasm]
   Genes: WP_014231360.1 or (WP_014231360.1 and WP_020334635.1) or (WP_014231360.1 and WP_014231361.1 and WP_020334635.1)

15. Fusidic acid transport via TolC system
   Fusidic acid [periplasm] + H+ [periplasm] -> H+ [cytosol] + Fusidic acid [extracellular space]
   Genes: (WP_014230771.1 and WP_014231449.1) or (WP_014230771.1 and WP_020332918.1) or (WP_014231449.1 and WP_020332918.1) or (WP_014230771.1 and WP_014231449.1 and WP_020332918.1)

16. Guanine transport via diffusion (extracellular to periplasm)
   Guanine [extracellular space] <-> Guanine [periplasm]
   Genes: WP_014231597.1 or WP_020334302.1 or WP_020335677.1

17. Bicarbonate transport via diffusion (extracellular to periplasm)
   Bicarbonate [extracellular space] <-> Bicarbonate [periplasm]

18. Hexadecanoate transport via facilitated irreversible diffusion (extracellular to periplasm)
   Hexadecanoate (n-C16:0) [extracellular space] -> Hexadecanoate (n-C16:0) [periplasm]
   Genes: WP_020334905.1

19. Hexadecenoate transport via facilitated irreversible diffusion (extracellular to periplasm)
   Hexadecenoate (n-C16:1) [extracellular space] -> Hexadecenoate (n-C16:1) [periplasm]
   Genes: WP_020334905.1

20. 4-hydroxyphenylacetate transport via diffusion (extracellular to periplasm)
   4-Hydroxyphenylacetate [extracellular space] <-> 4-Hydroxyphenylacetate [periplasm]
   Genes: WP_014233529.1 or WP_020333911.1 or WP_020334970.1 or WP_020335310.1

21. Inosine transport via diffusion (extracellular to periplasm)
   Inosine [extracellular space] <-> Inosine [periplasm]
   Genes: WP_020334302.1

22. Maltohexaose transport via diffusion (extracellular to periplasm) irreversible
   Maltohexaose [extracellular space] -> Maltohexaose [periplasm]
   Genes: WP_014235001.1

23. MaltopentaoseMaltotriose transport via diffusion (extracellular to periplasm) irreversible
   Maltopentaose [extracellular space] -> Maltopentaose [periplasm]
   Genes: WP_014235001.1

24. MaltoseMaltotriose transport via diffusion (extracellular to periplasm) irreversible
   Maltose [extracellular space] -> Maltose [periplasm]
   Genes: WP_014235001.1

25. Maltotriose transport via diffusion (extracellular to periplasm) irreversible
   Maltotriose [extracellular space] -> Maltotriose [periplasm]
   Genes: WP_014235001.1

26. MaltotetraoseMaltotriose transport via diffusion (extracellular to periplasm) irreversible
   Maltotetraose [extracellular space] -> Maltotetraose [periplasm]
   Genes: WP_014235001.1

27. Minocycline transport via TolC system
   H+ [periplasm] + Minocycline [periplasm] -> H+ [cytosol] + Minocycline [extracellular space]
   Genes: (WP_014230771.1 and WP_014231449.1) or (WP_014230771.1 and WP_020332918.1) or (WP_014231449.1 and WP_020332918.1) or (WP_014230771.1 and WP_014231449.1 and WP_020332918.1)

28. Octadecanoate transport via facilitated irreversible diffusion (extracellular to periplasm)
   Octadecanoate (n-C18:0) [extracellular space] -> Octadecanoate (n-C18:0) [periplasm]
   Genes: WP_020334905.1

29. Octadecenoate (n-C18:1) transport via facilitated irreversible diffusion (extracellular to periplasm)
   Octadecenoate (n-C18:1) [extracellular space] -> Octadecenoate (n-C18:1) [periplasm]
   Genes: WP_020334905.1

30. Oxalate:Formate antiporter (extracellular to periplasm)
   Oxalate [extracellular space] <-> Oxalate [periplasm]
   Genes: WP_014231597.1 or WP_020335677.1

31. Protoheme transport irreversible out via diffusion (periplasm to extracellular)
   Protoheme [periplasm] -> Protoheme [extracellular space]

32. Propanol transport via diffusion (extracellular to periplasm)
   1-Propanol [extracellular space] <-> 1-Propanol [periplasm]
   Genes: WP_014231597.1 or WP_020335677.1

33. Salmochelin S4 Fe III transport via ton system extracellular
   H+ [periplasm] + Salmochelin-S4-Fe-III [extracellular space] -> H+ [cytosol] + Salmochelin-S4-Fe-III [periplasm]
   Genes: (WP_014231360.1 and WP_020334635.1) or (WP_020333503.1 and WP_020334732.1) or (WP_014231360.1 and WP_014231361.1 and WP_020334635.1) or (WP_014231360.1 and WP_020333489.1 and WP_020334635.1) or (WP_014231360.1 and WP_014231361.1 and WP_020333489.1 and WP_020334635.1)

34. Toluene  outer membrane porin transport
   Toluene [extracellular space] <-> Toluene [periplasm]
   Genes: WP_014231597.1 or WP_020335677.1

35. Tetradecanoate transport via facilitated irreversible diffusion (extracellular to periplasm)
   Tetradecanoate (n-C14:0) [extracellular space] -> Tetradecanoate (n-C14:0) [periplasm]
   Genes: WP_020334905.1

36. Tetradecenoate transport via facilitated irreversible diffusion (extracellular to periplasm)
   Tetradecenoate (n-C14:1) [extracellular space] -> Tetradecenoate (n-C14:1) [periplasm]
   Genes: WP_020334905.1

37. Tetracycline transport via TolC system
   H+ [periplasm] + Tetracycline [periplasm] -> H+ [cytosol] + Tetracycline [extracellular space]
   Genes: (WP_014230771.1 and WP_014231449.1) or (WP_014230771.1 and WP_020332918.1) or (WP_014231449.1 and WP_020332918.1) or (WP_014230771.1 and WP_014231449.1 and WP_020332918.1)

38. Uridine transport via diffusion (extracellular to periplasm)
   Uridine [extracellular space] <-> Uridine [periplasm]
   Genes: WP_020334302.1

39. Vanillate transport via diffusion  extracellular to periplasm
   Vanillate [extracellular space] <-> Vanillate [periplasm]

40. Novobiocin transport via diffusion (extracellular to periplasm)
   Novobiocin [extracellular space] <-> Novobiocin [periplasm]
   Genes: none (spontaneous)

41. Novobiocin transport via TolC system
   H+ [periplasm] + Novobiocin [periplasm] -> H+ [cytosol] + Novobiocin [extracellular space]
   Genes: (WP_014230771.1 and WP_014231449.1) or (WP_014230771.1 and WP_020332918.1) or (WP_014231449.1 and WP_020332918.1) or (WP_014230771.1 and WP_014231449.1 and WP_020332918.1)

42. Rifampin transport via diffusion (extracellular to periplasm)
   Rifampin [extracellular space] <-> Rifampin [periplasm]
   Genes: none (spontaneous)

43. Rifampin transport via TolC system
   H+ [periplasm] + Rifampin [periplasm] -> H+ [cytosol] + Rifampin [extracellular space]
   Genes: (WP_014230771.1 and WP_014231449.1) or (WP_014230771.1 and WP_020332918.1) or (WP_014231449.1 and WP_020332918.1) or (WP_014230771.1 and WP_014231449.1 and WP_020332918.1)

Genes: WP_014235001.1, WP_014231597.1, WP_020335677.1, WP_020334302.1, WP_014230771.1, WP_014231449.1, WP_020332918.1, WP_020334905.1, WP_014231360.1, WP_020334031.1, WP_020334635.1, WP_049873777.1, WP_014231361.1, WP_014233529.1, WP_020333911.1, WP_020334970.1, WP_020335310.1, WP_020333503.1, WP_020334732.1, WP_020333489.1

Subsystem: Transport, Outer Membrane